Riboflavin/FAD biosynthesis in Idiomarina loihiensis L2TR

Genome GCF_000008465.1 (Gammaproteobacteria); 7 of 12 orthologous groups present.

- ribA, GTP cyclohydrolase II (COG0807; EC 3.5.4.25): IL_RS09595 (WP_011235101.1, 371 aa)
  GTP + 4 H2O = 2,5-diamino-6-hydroxy-4-(5-phosphoribosylamino)-pyrimidine + formate + 2 phosphate + 3 H(+)
- RibD1, Diaminohydroxyphosphoribosylaminopyrimidine deaminase (COG0117; EC 3.5.4.26): IL_RS00260 (WP_011233313.1, 141 aa), IL_RS09600 (WP_011235102.1, 375 aa)
  2,5-diamino-6-hydroxy-4-(5-phosphoribosylamino)-pyrimidine + H2O + H(+) = 5-amino-6-(5-phospho-D-ribosylamino)uracil + NH4(+)
- RibD2, 5-amino-6-(5-phosphoribosylamino)uracil reductase (COG1985; EC 1.1.1.193): IL_RS09600 (WP_011235102.1, 375 aa)
  5-amino-6-(5-phospho-D-ribitylamino)uracil + NADP(+) = 5-amino-6-(5-phospho-D-ribosylamino)uracil + NADPH + H(+)
- RibB, 3,4-dihydroxy-2-butanone 4-phosphate synthase (COG0108; EC 4.1.99.12): IL_RS09595 (WP_011235101.1, 371 aa)
  D-ribulose 5-phosphate = (2S)-2-hydroxy-3-oxobutyl phosphate + formate + H(+)
- RibE, 6,7-dimethyl-8-ribityllumazine synthase (COG0054; EC 2.5.1.78): IL_RS11000 (WP_011235370.1, 154 aa)
  (2S)-2-hydroxy-3-oxobutyl phosphate + 5-amino-6-(D-ribitylamino)uracil = 6,7-dimethyl-8-(1-D-ribityl)lumazine + phosphate + 2 H2O + H(+)
- RibC, Riboflavin synthase (COG0307; EC 2.5.1.9): IL_RS07190 (WP_011234648.1, 202 aa)
  2 6,7-dimethyl-8-(1-D-ribityl)lumazine + H(+) = 5-amino-6-(D-ribitylamino)uracil + riboflavin
- RibF1, FAD synthase (COG0196; EC 2.7.7.2): IL_RS05785 (WP_011234380.1, 312 aa)
  FMN + ATP + H(+) = FAD + diphosphate
Not found in this genome: gch3 (COG2429), ArfB (COG1402), RibCA (COG1731), RifK (COG1339), RibL (COG0615)
